Organism: Micromonas commoda
Source: MapMan bin assignment (PLAZA 5.0)

Genes assigned to this bin (1):
- MCO04G151

MapMan bin: Chromatin organisation > post-translational histone modification > PRC1 bifunctional histone ubiquitination and methylation reader complex > core components > LHP1-regulatory component ELP1
Identifier: 12.3.6.1.5
Parent bin: Chromatin organisation > post-translational histone modification > PRC1 bifunctional histone ubiquitination and methylation reader complex > core components
